Med1
Organism: Rattus norvegicus (translated from human by orthology)
Identifier: A0A8I6AC46

Regulation collected from pathway and interaction resources:
Prkdc acts on Med1 [PhosphoSite, Sparser, iPTMnet; PMID 12356758, 16314496, 23850489, 28045951, 31466944]
Mapk1 activates Med1 [BEL-Large-Corpus, HPRD, PhosphoNetworks, PhosphoSite, SIGNOR, iPTMnet, phosphoELM; PMID 12356758, 16314496, 15212693]
Mapk3 (Mitogen-activated protein kinase 3) activates Med1 [HPRD, PhosphoNetworks, PhosphoSite, SIGNOR, Wang, iPTMnet, phosphoELM; PMID 12356758, 16314496]
A6J4J4 acts on Med1 [HPRD, PhosphoSite, SPIKE, iPTMnet, phosphoELM; PMID 17525332]
Atr acts on Med1 [SPIKE; PMID 17478428]
Cdk2 acts on Med1 [HPRD, NetworKIN, PhosphoSite, iPTMnet, phosphoELM; PMID 17570479]
Cdk7 acts on Med1 [PhosphoSite, Sparser; PMID 31466944]
Signalling regulators without a cited paper, each acts on Med1: Chek1 [PhosphoSite, iPTMnet]
Signalling regulators without a cited paper, each activates Med1: Pcmt1 [Wang]
A0A0G2JSI8 induces transcription of Med1 [ExTRI, RegNetwork, TRED, TRRUST, DoRothEA confidence A; PMID 17483314, 21593191, 23887938, 24778216]
Binding partners, no direction known: A0A0G2JSI8 [HINT, HPRD, SPIKE; PMID 12218053, 33640491, 16713569]; A0A8I5ZYM4 [HINT, NetPath; PMID 18418385, 20098423, 26496610, 29568061, 32707033, 33961781, 17000779]; A0A8I6A803 [HPRD, SPIKE; PMID 10478845, 16713569]; A0A8I6ALZ8 [HINT, NetPath; PMID 33961781, 35271311, 17000779]; A0A8I6G5V3 [HPRD, SPIKE; PMID 15848166]; A6HDR5 [HINT, IntAct; PMID 24882805, 33961781]; A6HJD2 [HPRD, SPIKE; PMID 15208681, 16713569]; A6J9I8 [HINT, SPIKE; PMID 14638676, 15175163, 15989967, 33961781, 35271311, 17145710]; A6JV08 [HINT, SPIKE; PMID 14576168, 14638676, 15175163, 24882805, 33961781, 35271311, 17145710]; A6KC47 [HINT, HPRD, IntAct, Lit-BM-17; PMID 10235266, 10733574, 10753860, 12403843, 12796488, 17786964, 21478865, 9653119, 10198638]; A6KIJ0 [HINT, SPIKE; PMID 32707033, 33961781, 17145710]; D3ZGG0 [HPRD, InnateDB; PMID 9325263, 10891484]; Esr1 [HINT, HPRD, Lit-BM-17; PMID 10760302, 10770935, 11867769, 12738788, 15886699, 18391015, 9653119]; Esr2 [HINT, HPRD, Lit-BM-17, SPIKE; PMID 10770935, 11500849, 11867769, 21182203]; Gata1 [DIP, HPRD; PMID 17132730, 11724781]; Hnf4a [HINT, HPRD, SPIKE; PMID 12089346, 12101254]; Med1 [DIP, HPRD, NetPath; PMID 9444950, 12037571, 12562779, 17000779]; Med12 [HINT, HPRD, NetPath; PMID 20098423, 26496610, 33961781, 15175163, 17000779]; Med14 [HINT, HPRD, SPIKE; PMID 20098423, 33958484, 33961781, 35271311, 15175163, 17145710]; Med21 [HINT, IntAct; PMID 24882805, 33961781, 35271311]; Med23 [HINT, NetPath; PMID 20098423, 33961781, 17000779]; Med25 [HINT, HPRD; PMID 20098423, 25792360, 33961781, 14983011, 17641689]; Med26 [HINT, SPIKE; PMID 15175163, 20098423, 21729782, 33961781, 17145710]; Med8 [HINT, HPRD; PMID 33961781, 35271311, 12584197]; Med9 [HINT, HPRD, SPIKE; PMID 14638676, 15175163, 24882805, 33958484, 33961781, 35271311, 36201575, 17145710]; Nr1h2 [HINT, HPRD, Lit-BM-17; PMID 26120082, 15604093]; Nr4a1 [HPRD, SPIKE; PMID 12082103, 16713569]; Ppara [HPRD, InnateDB; PMID 9653119, 10891484]; Rara [HINT, HPRD, IntAct, Lit-BM-17, SPIKE; PMID 10760302, 17641689, 21478865, 25303530, 9653119, 16713569]; Rxra [HINT, HPRD, InnateDB, IntAct, Lit-BM-17, Wang; PMID 10935544, 11027271, 11438648, 21478865, 9653119, 10891484]
Binding partners, no direction known: Thra [HINT, HPRD, InnateDB, Lit-BM-17, SPIKE; PMID 10037764, 10733574, 10891484, 16799563, 18391015, 21868449, 9653119, 11117530]; Traf2 [Cui2007, Wang]